Carbohydrate-active enzymes of one genome, by CAZy family (locus or protein name [GenBank protein]).
Glycoside Hydrolases (GH) in 8 proteins; GlycosylTransferases (GT) in 8 proteins; Carbohydrate Esterases (CE) in 1 proteins; Carbohydrate-Binding Modules (CBM) in 3 proteins

GH3
  FIS87_00228 (BglX) [CAP3183486.1]
  FIS87_00849 [CAP3219164.1]
GH23
  FIS87_00593 (MltE) [CAP3204480.1]
GH63
  FIS87_00476 (TreA) [CAP3196723.1]
GH77
  FIS87_00689 [CAP3209801.1]
GHnc
  FIS87_00136 (MltG) [CAP3178651.1]
  FIS87_00110 (RlpA) [CAP3177290.1]
  FIS87_00324 [CAP3188472.1]
GT2
  FIS87_00661 (LapB) [CAP3208257.1]
  FIS87_00280 (WcaA) [CAP3186022.1]
GT4
  FIS87_00400 (RfaB) [CAP3192828.1]
GT28
  FIS87_00078 (MurG) [CAP3175406.1]
GT51
  FIS87_00113 (MrcA) [CAP3177529.1]
GT119
  FIS87_00126 (RodA) [CAP3178130.1]
  FIS87_00550 (FtsW) [CAP3201592.1]
GTnc
  FIS87_00181 [CAP3181129.1]
CE9
  FIS87_00704 (NagA) [CAP3210571.1]
CBM50
  FIS87_00083 (NlpD) [CAP3175657.1]
CBM50+CBM50
  FIS87_00590 (LysM) [CAP3204263.1]
CBM50+CBM50+CBM50+CBM50+CBM50
  FIS87_00222 (LysM) [CAP3183314.1]

Together, these records describe Borreliella burgdorferi K30.